L-valine degradation in Hyaloscypha bicolor E

Class: Amino-acid degradation. Proteins placed by automatic annotation (unreviewed entries).

Member: 3-hydroxyisobutyrate dehydrogenase (EC 1.1.1.31). Genes: K444DRAFT_585888 (A0A2J6THZ9)
  3-hydroxy-2-methylpropanoate + NAD(+) = 2-methyl-3-oxopropanoate + NADH + H(+) [RHEA:17681]
